# Acinetobacter chinensis SAAc573

Carbohydrate-active enzymes of this genome, by CAZy family (locus or protein name [GenBank protein]).
Taxonomy ID: 2004650
Lineage: cellular organisms; Bacteria; Pseudomonadati; Pseudomonadota; Gammaproteobacteria; Moraxellales; Moraxellaceae; Acinetobacter
Glycoside Hydrolases (GH) in 13 proteins; GlycosylTransferases (GT) in 24 proteins; Carbohydrate Esterases (CE) in 2 proteins; Carbohydrate-Binding Modules (CBM) in 5 proteins

GH3
  QSG87_02550 (NagZ) [WOE42047.1]
GH23
  QSG87_09335 [WOE40116.1]
  QSG87_14975 [WOE43308.1]
  QSG87_05165 [WOE42523.1]
  QSG87_05150 [WOE42520.1]
GH23+CBM50+CBM50+CBM50+CBM50+CBM50+CBM50
  QSG87_05270 [WOE42543.1]
GH24
  QSG87_12270 [WOE40656.1]
GH25
  QSG87_00995 [WOE41765.1]
GH103
  QSG87_11695 (MltB) [WOE40552.1]
  QSG87_17360 [WOE41586.1]
GHnc
  QSG87_06250 (MltG) [WOE42722.1]
  QSG87_11700 [WOE40553.1]
GT2
  QSG87_13175 (PgaC) [WOE40828.1]
  QSG87_02995 [WOE42132.1]
  QSG87_16040 [WOE41343.1]
  QSG87_16030 [WOE41341.1]
  QSG87_07815 [WOE43009.1]
  QSG87_15645 [WOE41265.1]
  QSG87_02960 [WOE42125.1]
  QSG87_16035 [WOE41342.1]
GT4
  QSG87_00495 [WOE41675.1]
  QSG87_00485 [WOE41673.1]
  QSG87_00490 [WOE41674.1]
  QSG87_14685 [WOE41094.1]
GT19
  QSG87_07700 (LpxB) [WOE42987.1]
GT25
  QSG87_02955 [WOE42124.1]
  QSG87_02950 [WOE42123.1]
GT28
  QSG87_16740 (MurG) [WOE41473.1]
GT30
  QSG87_16620 [WOE41449.1]
GT51
  QSG87_13005 (MtgA) [WOE40795.1]
  QSG87_16135 (PonA) [WOE41360.1]
  QSG87_11470 (MrcB) [WOE40514.1]
GT102+GT103
  QSG87_02990 (fragment) [WOE42131.1]
GT119
  QSG87_01250 (FtsW) [WOE41815.1]
  QSG87_07660 (RodA) [WOE42979.1]
CE4+GH153
  QSG87_13180 (PgaB) [WOE40829.1]
CE11
  QSG87_16710 (LpxC) [WOE41467.1]
CBM50
  QSG87_04145 (LysM) [WOE42340.1]
  QSG87_00870 [WOE41745.1]
  QSG87_06575 [WOE42783.1]
CBMnc
  QSG87_09620 [WOE40166.1]